MapMan bin: Protein homeostasis > ubiquitin-proteasome system > 26S proteasome > 19S regulatory particle > non-ATPase components > regulatory component RPN7
Species: Secale cereale
Database: MapMan bin assignment (PLAZA 5.0)
Identifier: 19.2.5.2.2.6
Parent bin: Protein homeostasis > ubiquitin-proteasome system > 26S proteasome > 19S regulatory particle > non-ATPase components

Genes assigned to this bin (3):
- GWHGASIY009407
- GWHGASIY009411
- GWHGASIY032058
